Organism: Cicer arietinum ICC4958
Source: Carietinum_icc4958Cyc enzyme list, placed on PMN pathways by enzyme name (computationally predicted pathway/genome database)

Reactions in order:
1. starch + n ATP + n H2O => a 6-phosphogluco-amylopectin + n AMP + n phosphate (EC 2.7.9.4)
   no enzyme is linked to this step in the database
2. a 6-phosphogluco-amylopectin + n ATP + n H2O => a 6-phosphogluco-3-phosphogluco-amylopectin + n AMP + n phosphate (EC 2.7.9.5)
   enzyme: 6-phosphoglucan starch, water dikinase, encoded by Ca_11120
3. a 6-phosphogluco-3-phosphogluco-amylopectin + n H2O => an exposed unphosphorylated, unbranched malto-oligosaccharide tail on amylopectin + n phosphate (EC 3.1.3)
   no enzyme is linked to this step in the database
4. a 6-phosphogluco-amylopectin + n H2O => an exposed unphosphorylated, unbranched malto-oligosaccharide tail on amylopectin + n phosphate (EC 3.1.3)
   no enzyme is linked to this step in the database
   follows step 1
5. an exposed unphosphorylated, unbranched malto-oligosaccharide tail on amylopectin + n H2O => maltose + an exposed unphosphorylated, (α-1,6)-branched malto-oligosaccharide tail on amylopectin (EC 3.2.1.2)
   no enzyme is linked to this step in the database
   follows step 3
6. an exposed unphosphorylated, (α-1,6)-branched malto-oligosaccharide tail on amylopectin + n H2O => amylopectin + n linear malto-oligosaccharide (EC 3.2.1.68)
   no enzyme is linked to this step in the database
   follows step 7
7. a linear malto-oligosaccharide + H2O => a linear malto-oligosaccharide + maltose (EC 3.2.1.2)
   no enzyme is linked to this step in the database
8. a glucan + maltotriose <=> a glucan + D-glucopyranose (EC 2.4.1.25)
   no enzyme is linked to this step in the database
9. an exposed unphosphorylated, unbranched malto-oligosaccharide tail on amylopectin + n H2O => amylopectin + maltose (EC 3.2.1.2)
   no enzyme is linked to this step in the database
   follows step 3, 4

Genes (1): Ca_11120

This is the pathway starch degradation II

Identifier: PWY-6724
Synonyms: starch mobilization in chloroplast stroma; transitory starch degradation in chloroplast stroma; starch degradation in chloroplast stroma
Pathway class: Starch Degradation
Linked pathways: starch -> starch biosynthesis; D-GLUCOSE -> to cytosol -> sucrose biosynthesis I (from photosynthesis)
Evidence in the reference record: computational, experimental
References: PMID 12508068, 10907795, 15286293, 20443193, 11468361, 9750347, 9761796, 11359613, 12508060, 10652124, 20192737, 17631522, 20018599, 19141707

Summary (from the reference record of this pathway):
General Background Plants accumulate and mobilize starch in both photosynthetic tissue (leaves) and non-photosynthetic storage tissues (such as tuber and seed endosperm). In leaves, starch is synthesized during the light period and is degraded during the dark period. In storage tissues, starch is degraded during tuber sprouting and seed germinating. Except for seed endosperm where starch degradation occurs in an acellular tissue, starch degradation generally occurs in the plastids (chloroplast of leaves and amyloplast of tubers) where starch accumulates. Isoforms of the starch degradation enzymes are also found and in many cases abundant in extra-plastidic subcellular locations in leaves and tubers. Their physiological functions are not well understood [PMID 20192737]. About This Pathway In leaves, starch biosynthesis leads to the formation of granules in the chloroplast stroma during the light period and the granules are degraded during the dark period. The starch granules have very complex structures. Starch is composed of two different polyglucan chains, amylopectins and α-amyloses. The amylopectin chains form double helices that are tightly packed in layers of crystalline lamellae. Starch degradation must proceed from the outside of these granules and requires the disruption of the tight association between amylopectin chains [PMID 20192737]. Recent work has helped to reveal multiple enzymes that are involved in making the exterior polyglucan chains on the starch polymers more accessible to hydrolytic degradation. Notably, in Arabidopsis two enzymes, glucan, water dikinase (GWD) [PMID 16914145, 17666166] and phosphoglucan, water dikinase (PWD) [PMID 15686522, 15618411] sequentially catalyze the addition of phosphate to the C6 and then the C3 residues of glucosyl residues in the amylopectin chains to move them from an insoluble to a soluble state [PMID 19325165, 20192737]. The SEX4 glucan phosphatase can help to make these soluble chains better substrates for the hydrolytic activity of β-amylases by removing the phosphates residues [PMID 20192737]. β-amylases such as BAM3 remove maltose units from the α-1,4-linked unbranched chains of the amylopectin. Maltose is then transported out of the chloroplast for inclusion in various cytosolic sugar metabolism pathways. As BAM3 and other chloroplastic β-amylases release maltose from the exposed chains, they eventually encounter branch points introduced by α-1,6-linked glucosyl residues. Glucoses linked in this manner are not substrates for β-amylases so these enzymes cannot act on the exposed chains again until a debranching enzyme, such as isoamylase 3 (ISA3) removes the α-1,6 linkages. Chloroplastic β-amylases can then continue to release maltose units for export. Malto-oligosaccharide chains containing fewer than four glucosyl residues can be acted on by DPE1 or other chloroplastic disproportionating enzymes to release glucose. This glucose is also be transported to the cytosol for use in sugar metabolism [PMID 20192737]. Though it is not depicted in this pathway, Chloroplastic β-amylases enzymes also likey act on any α-1,4-linked-malto-oligosaccharide chains that are free in the stroma that contain at least four glucose residues [PMID 20192737]. In some species, including Chlamydomonas reinhardtii [PMID 17018036]and Oryza sativa (rice) [PMID 18621947], the malto-oligosaccharides may also be broken down to α-D-glucose 1-phosphate by malto-oligosaccharide phosphorylase enzymes (see reaction). Although a chloroplastic enzyme with this activity can be found in Arabidopsis (PHS1), there is no evidence that it actually participates in starch degradation in that species [PMID 15173560]. In general, the potential in planta role of these enzymes in starch degradation remains a matter of on-going debate and investigation [PMID 20192737].
